geranyldiphosphate biosynthesis

Organism: Oryza sativa japonica Nipponbare
Source: RiceCyc 3.0 (computationally predicted pathway/genome database)

Reactions in order:
1. dimethylallyl-PP + Δ3-isopentenyl-PP => diphosphate + geranyl-PP (EC 2.5.1.1; GPPSYN-RXN)
   enzyme: dimethylallyltranstransferase, encoded by LOC_Os01g50760.1 (LOC_OS01G50760.1), LOC_Os12g17320.1 (LOC_OS12G17320.1), LOC_Os08g09370.1 (LOC_OS08G09370.1), LOC_Os06g46450.1 (LOC_OS06G46450.1), LOC_Os05g50550.1 (LOC_OS05G50550.1), LOC_Os01g50050.1 (LOC_OS01G50050.1)
   enzyme: prenyltransferase, encoded by LOC_Os12g08070.1 (LOC_OS12G08070.1), LOC_Os08g29970.1 (LOC_OS08G29970.1), LOC_Os08g29910.1 (LOC_OS08G29910.1), LOC_Os08g23320.1 (LOC_OS08G23320.1), LOC_Os05g23950.1 (LOC_OS05G23950.1), LOC_Os04g14190.1 (LOC_OS04G14190.1), LOC_Os04g14110.1 (LOC_OS04G14110.1), LOC_Os03g09060.1 (LOC_OS03G09060.1), LOC_Os02g39290.1 (LOC_OS02G39290.1)

Genes (15): LOC_Os01g50760.1, LOC_Os12g17320.1, LOC_Os12g08070.1, LOC_Os08g29970.1, LOC_Os08g29910.1, LOC_Os08g23320.1, LOC_Os08g09370.1, LOC_Os06g46450.1, LOC_Os05g50550.1, LOC_Os05g23950.1, LOC_Os04g14190.1, LOC_Os04g14110.1, LOC_Os03g09060.1, LOC_Os02g39290.1, LOC_Os01g50050.1

Identifier: PWY-5122
Synonyms: GPP biosynthesis
Pathway class: Hemiterpenes; Monoterpenoids
Linked pathways: delta -> 3 -> -isopentenyl-pp -> methylerythritol phosphate pathway; geranyl-PP -> secologanin and strictosidine biosynthesis -> oleoresin monoterpene volatiles biosynthesis -> menthol biosynthesis -> monoterpene biosynthesis
Expected taxonomic range: Viridiplantae
Evidence: computational
